Homologous recombination - Candidatus Nanogingivalaceae bacterium JCVI_28_bin.11
KEGG pathway nbj03440
Organism: Candidatus Nanogingivalaceae bacterium JCVI_28_bin.11 (Prokaryotes > Bacteria > Bacteria incertae sedis > unclassified Nanogingivalaceae)
Genes are placed on KEGG's reference pathway by orthology. The organism may not use every step.
Only part of this genome's gene assignments is listed here.
Class: Genetic Information Processing > Replication and repair

Homologous recombination (HR) is essential for the accurate repair of DNA double-strand breaks (DSBs), potentially lethal lesions. HR takes place in the late S-G2 phase of the cell cycle and involves the generation of a single-stranded region of DNA, followed by strand invasion, formation of a Holliday junction, DNA synthesis using the intact strand as a template, branch migration and resolution. It is investigated that RecA/Rad51 family proteins play a central role. The breast cancer susceptibility protein Brca2 and the RecQ helicase BLM (Bloom syndrome mutated) are tumor suppressors that maintain genome integrity, at least in part, through HR.

Genes:
* pnp (HXK95_000220): polyribonucleotide nucleotidyltransferase [K00962; EC 2.7.7.8]
* ruvC (HXK95_003425): crossover junction endodeoxyribonuclease RuvC [K01159; EC 3.1.21.10]
* dnaB (HXK95_001550): replicative DNA helicase [K02314; EC 5.6.2.3]
* dnaG (HXK95_000310): DNA primase [K02316; EC 2.7.7.101]
* polA (HXK95_002805): DNA polymerase I [K02335; EC 2.7.7.7]
* dnaE (HXK95_002385): DNA polymerase III subunit alpha [K02337; EC 2.7.7.7]
* dnaN (HXK95_000010): DNA polymerase III subunit beta [K02338; EC 2.7.7.7]
* dnaX (HXK95_001555): DNA polymerase III subunit gamma/tau [K02343; EC 2.7.7.7]
* ssb (HXK95_000350): single-strand DNA-binding protein [K03111]
* ruvA (HXK95_003420): Holliday junction branch migration protein RuvA [K03550]
* ruvB (HXK95_003410): holliday junction DNA helicase RuvB [K03551; EC 5.6.2.4]
* recA (HXK95_003395): recombination protein RecA [K03553]
* recF (HXK95_000015): DNA replication and repair protein RecF [K03629]
* recG (HXK95_002045): ATP-dependent DNA helicase RecG [K03655; EC 5.6.2.4]
* priA (HXK95_000680): primosomal protein N' (replication factor Y) (superfamily II helicase) [K04066; EC 5.6.2.4]
* recR (HXK95_001435): recombination protein RecR [K06187]
* recJ (HXK95_000690): single-stranded-DNA-specific exonuclease [K07462; EC 3.1.-.-]
